Organism: Streptomyces rubrolavendulae. Proteins placed by automatic annotation (unreviewed entries).

Sub-pathway: 7,8-diaminononanoate from 8-amino-7-oxononanoate (SAM route)
Step 1 of 1: adenosylmethionine--8-amino-7-oxononanoate transaminase (EC 2.6.1.62). Genes: bioA (A4G23_00530, A0A1D8FX20)
  (8S)-8-amino-7-oxononanoate + S-adenosyl-L-methionine = S-adenosyl-4-methylsulfanyl-2-oxobutanoate + (7R,8S)-7,8-diammoniononanoate [RHEA:16861]

Sub-pathway: biotin from 7,8-diaminononanoate
Step 1 of 2: dethiobiotin synthase (EC 6.3.3.3). Genes: bioD (A4G23_00531, A0A1D8FX19)
  (7R,8S)-7,8-diammoniononanoate + CO2 + ATP = (4R,5S)-dethiobiotin + ADP + phosphate + 3 H(+) [RHEA:15805]
Step 2 of 2: biotin synthase (EC 2.8.1.6). Genes: bioB (A4G23_00529, A0A1D8FWZ2)
  (4R,5S)-dethiobiotin + (sulfur carrier)-SH + 2 reduced [2Fe-2S]-[ferredoxin] + 2 S-adenosyl-L-methionine = (sulfur carrier)-H + biotin + 2 5'-deoxyadenosine + 2 L-methionine + 2 oxidized [2Fe-2S]-[ferredoxin] [RHEA:22060]

Pathway: biotin biosynthesis (cofactor biosynthesis) in Streptomyces rubrolavendulae.
